Hydrogen sulfide biosynthesis in Mesorhizobium sangaii

Class: Sulfur metabolism. Proteins placed by automatic annotation (unreviewed entries).

Sub-pathway: sulfite from sulfate
Step 1 of 3: sulfate adenylyltransferase (EC 2.7.7.4). Genes: cysD (HNQ71_000889, A0A841PI85)
  sulfate + ATP + H(+) = adenosine 5'-phosphosulfate + diphosphate [RHEA:18133]
Step 1 of 3: sulfate adenylyltransferase (EC 2.7.7.4); adenylyl-sulfate kinase (EC 2.7.1.25). Genes: cysC (HNQ71_000888, A0A841NYW1)
  sulfate + ATP + H(+) = adenosine 5'-phosphosulfate + diphosphate [RHEA:18133]
  adenosine 5'-phosphosulfate + ATP = 3'-phosphoadenylyl sulfate + ADP + H(+) [RHEA:24152]
